DDX24
Organism: Homo sapiens
Evidence: text mining, prediction, high-throughput screens or automatic expansion of pathway diagrams; not curated as such by hand
Identifier: Q9GZR7
Protein name: ATP-dependent RNA helicase DDX24

Text-mined or predicted regulation:
CSNK1E (Casein kinase I isoform epsilon) acts on DDX24 [NetworKIN; PMID 17570479]
Transcription factors without a cited paper, each regulates transcription of DDX24: CTCF, E2F4, EGR1, ETS1, FOS, SPI1, TFAP2C [PAZAR, DoRothEA confidence D]; ZNF274 [ReMap, DoRothEA confidence D]
Phosphorylation at Ser82 by CSNK1E [KEA; PMID 17570479]